Organism: Coffea canephora
Source: MapMan bin assignment (PLAZA 5.0)

Genes assigned to this bin (4):
Cc05_g08500, Cc06_g09870, Cc08_g00120, Cc08_g09040

MapMan bin: Nutrient uptake > nitrogen assimilation > aspartate aminotransferase
Identifier: 25.1.6
Parent bin: Nutrient uptake > nitrogen assimilation
